Solute transport > primary active transport > V-type ATPase complex > membrane V0 subcomplex
Cardamine hirsuta, MapMan bin assignment (PLAZA 5.0)

Identifier: 24.1.1.1
Parent bin: Solute transport > primary active transport > V-type ATPase complex
Child terms with annotated genes: Solute transport > primary active transport > V-type ATPase complex > membrane V0 subcomplex > subunit a (4); Solute transport > primary active transport > V-type ATPase complex > membrane V0 subcomplex > subunit c (6); Solute transport > primary active transport > V-type ATPase complex > membrane V0 subcomplex > subunit d (3); Solute transport > primary active transport > V-type ATPase complex > membrane V0 subcomplex > subunit e (2)

Solute transport > primary active transport > V-type ATPase complex > membrane V0 subcomplex > subunit a (4):
- CARHR112310
- CARHR112320
- CARHR121530
- CARHR247670

Solute transport > primary active transport > V-type ATPase complex > membrane V0 subcomplex > subunit c (6):
- CARHR144400
- CARHR020400
- CARHR247840
- CARHR243020
- CARHR106740
- CARHR240460

Solute transport > primary active transport > V-type ATPase complex > membrane V0 subcomplex > subunit d (3):
CARHR040070, CARHR151620, CARHR151640

Solute transport > primary active transport > V-type ATPase complex > membrane V0 subcomplex > subunit e (2):
CARHR234330 CARHR268660
